Lamin A, Lamin b1, Lamin b2 complex

Organism: Bos taurus

Subunits:
Desmin (DES, UniProt O62655). Muscle-specific type III intermediate filament essential for proper muscular structure and function. Plays a crucial role in maintaining the structure of sarcomeres, inter-connecting the Z-disks and forming the myofibrils, linking them not only to the sarcolemmal cytoskeleton, but also to the nucleus and mitochondria, thus providing strength for the muscle fiber during activity. In adult striated muscle they form a fibrous network connecting myofibrils to each other and to the plasma membrane from the periphery of the Z-line structures. May act as a sarcomeric microtubule-anchoring protein: specifically associates with detyrosinated tubulin-alpha chains, leading to buckled microtubules and mechanical resistance to contraction. Contributes to the transcriptional regulation of the NKX2-5 gene in cardiac progenitor cells during a short period of cardiomyogenesis and in cardiac side population stem cells in the adult. Plays a role in maintaining an optimal conformation of nebulette (NEB) on heart muscle sarcomeres to bind and recruit cardiac alpha-actin.
Vimentin (VIM, UniProt Q17QM7). Vimentins are class-III intermediate filaments found in various non-epithelial cells, especially mesenchymal cells. Vimentin is attached to the nucleus, endoplasmic reticulum, and mitochondria, either laterally or terminally.

Regulation:
Caspase-6 activates (+) Lamin A, Lamin b1, Lamin b2 complex